# N-Glycan biosynthesis - Haliotis cracherodii (black abalone)
KEGG pathway hcra00510
Organism: Haliotis cracherodii (black abalone) (Eukaryotes > Animals > other Protostomes > Mollusks)
Genes are placed on KEGG's reference pathway by orthology. The organism may not use every step.
Only part of this genome's gene assignments is listed here.
Class: Metabolism > Glycan biosynthesis and metabolism

N-glycan precursor biosynthesis (module M00055, complete in this genome)
1. Dolichyl phosphate => N-Acetyl-D-glucosaminyldiphosphodolichol. UDP-N-acetyl-alpha-D-glucosamine + Dolichyl phosphate <=> UMP + N-Acetyl-D-glucosaminyldiphosphodolichol (R05969, EC 2.7.8.15). Catalysed by UDP-N-acetylglucosamine--dolichyl-phosphate N-acetylglucosaminephosphotransferase: 139457633.
2. N-Acetyl-D-glucosaminyldiphosphodolichol => N,N'-Chitobiosyldiphosphodolichol. UDP-N-acetyl-D-glucosamine + N-Acetyl-D-glucosaminyldiphosphodolichol <=> UDP + N,N'-Chitobiosyldiphosphodolichol (R05970, EC 2.4.1.141). Catalysed by beta-1,4-N-acetylglucosaminyltransferase: 139460827; beta-1,4-N-acetylglucosaminyltransferase: 139480367.
3. N,N'-Chitobiosyldiphosphodolichol => (GlcNAc)2 (Man)1 (PP-Dol)1. GDP-D-mannose + N,N'-Chitobiosyldiphosphodolichol <=> GDP + G00003 (R05972, EC 2.4.1.142). Catalysed by beta-1,4-mannosyltransferase: 139468661.
4. (GlcNAc)2 (Man)1 (PP-Dol)1 => (GlcNAc)2 (Man)2 (PP-Dol)1. GDP-D-mannose + G00003 <=> GDP + G00004 (R05973, EC 2.4.1.132). Catalysed by alpha-1,3/alpha-1,6-mannosyltransferase: 139479248.
5. (GlcNAc)2 (Man)2 (PP-Dol)1 => (GlcNAc)2 (Man)3 (PP-Dol)1. GDP-D-mannose + G00004 <=> GDP + G00005 (R06238, EC 2.4.1.257). Catalysed by alpha-1,3/alpha-1,6-mannosyltransferase: 139479248.
6. (GlcNAc)2 (Man)3 (PP-Dol)1 => (GlcNAc)2 (Man)4 (PP-Dol)1. G00005 + GDP-D-mannose <=> G10526 + GDP (R06127, EC 2.4.1.131). Catalysed by alpha-1,2-mannosyltransferase: 139449882.
7. (GlcNAc)2 (Man)4 (PP-Dol)1 => (GlcNAc)2 (Man)5 (PP-Dol)1. G10526 + GDP-D-mannose <=> G00006 + GDP (R06128, EC 2.4.1.131). Catalysed by alpha-1,2-mannosyltransferase: 139449882.
8. (GlcNAc)2 (Man)5 (PP-Dol)1 => (GlcNAc)2 (Man)6 (PP-Dol)1. Dolichyl phosphate D-mannose + G00006 <=> Dolichyl phosphate + G10595 (R06258, EC 2.4.1.258). Catalysed by alpha-1,3-mannosyltransferase: 139471767.
9. (GlcNAc)2 (Man)6 (PP-Dol)1 => (GlcNAc)2 (Man)7 (PP-Dol)1. Dolichyl phosphate D-mannose + G10595 <=> Dolichyl phosphate + G10596 (R06259, EC 2.4.1.259). Catalysed by alpha-1,2-mannosyltransferase: 139447391.
10. (GlcNAc)2 (Man)7 (PP-Dol)1 => (GlcNAc)2 (Man)8 (PP-Dol)1. Dolichyl phosphate D-mannose + G10596 <=> Dolichyl phosphate + G10597 (R06260, EC 2.4.1.260). Catalysed by alpha-1,6-mannosyltransferase: 139445177.
11. (GlcNAc)2 (Man)8 (PP-Dol)1 => (GlcNAc)2 (Man)9 (PP-Dol)1. Dolichyl phosphate D-mannose + G10597 <=> Dolichyl phosphate + G00007 (R06261, EC 2.4.1.261). Catalysed by alpha-1,2-mannosyltransferase: 139447391.
12. From the substrate of step 1: Dolichyl phosphate => Dolichyl beta-D-glucosyl phosphate. UDP-glucose + Dolichyl phosphate <=> UDP + Dolichyl beta-D-glucosyl phosphate (R01005, EC 2.4.1.117). Catalysed by dolichyl-phosphate beta-glucosyltransferase: 139449608.
13. Dolichyl beta-D-glucosyl phosphate + (GlcNAc)2 (Man)9 (PP-Dol)1 => (Glc)1 (GlcNAc)2 (Man)9 (PP-Dol)1. Dolichyl D-glucosyl phosphate + G00007 <=> Dolichyl phosphate + G10598 (R06262, EC 2.4.1.267). Catalysed by alpha-1,3-glucosyltransferase: 139479075.
14. (Glc)1 (GlcNAc)2 (Man)9 (PP-Dol)1 => (Glc)2 (GlcNAc)2 (Man)9 (PP-Dol)1. Dolichyl D-glucosyl phosphate + G10598 <=> Dolichyl phosphate + G10599 (R06263, EC 2.4.1.265). Catalysed by alpha-1,3-glucosyltransferase: 139449462.
15. (Glc)2 (GlcNAc)2 (Man)9 (PP-Dol)1 => (Glc)3 (GlcNAc)2 (Man)9 (PP-Dol)1. Dolichyl D-glucosyl phosphate + G10599 <=> Dolichyl phosphate + G00008 (R06264, EC 2.4.1.256). Catalysed by alpha-1,2-glucosyltransferase: 139445445.

N-glycan precursor trimming (module M00073, complete in this genome)
1. (Glc)3 (GlcNAc)2 (Man)9 (Asn)1 => (Glc)2 (GlcNAc)2 (Man)9 (Asn)1. H2O + G00009 <=> beta-D-Glucose + G00171 (R05979, EC 3.2.1.106). Catalysed by mannosyl-oligosaccharide glucosidase: 139452602.
2. (Glc)2 (GlcNAc)2 (Man)9 (Asn)1 => (Glc)1 (GlcNAc)2 (Man)9 (Asn)1. H2O + G00171 <=> D-Glucose + G00010 (R05980, EC 3.2.1.207). Catalysed by mannosyl-oligosaccharide alpha-1,3-glucosidase: 139442315.
3. (Glc)1 (GlcNAc)2 (Man)9 (Asn)1 => (GlcNAc)2 (Man)9 (Asn)1. H2O + G00010 <=> D-Glucose + G00011 (R05981, EC 3.2.1.207). Catalysed by mannosyl-oligosaccharide alpha-1,3-glucosidase: 139442315.
4. (GlcNAc)2 (Man)9 (Asn)1 => (GlcNAc)2 (Man)8 (Asn)1. H2O + G00011 <=> D-Mannose + G10694 (R06722, EC 3.2.1.209). Catalysed by endoplasmic reticulum Man9GlcNAc2 1,2-alpha-mannosidase: 139459276.
5. (GlcNAc)2 (Man)8 (Asn)1 => (GlcNAc)2 (Man)5 (Asn)1. G10694 + 3 H2O <=> G00012 + 3 D-Mannose (R12479, EC 3.2.1.113). Catalysed by mannosyl-oligosaccharide alpha-1,2-mannosidase: 139475934.

N-glycan biosynthesis, complex type (module M00075, partly present)
1. (GlcNAc)3 (Man)5 (Asn)1 => (GlcNAc)3 (Man)3 (Asn)1. Reaction R05984.
2. (GlcNAc)3 (Man)3 (Asn)1 => (GlcNAc)4 (Man)3 (Asn)1. UDP-N-acetyl-D-glucosamine + G00014 <=> UDP + G00015 (R05985, EC 2.4.1.143). Catalysed by alpha-1,6-mannosyl-glycoprotein beta-1,2-N-acetylglucosaminyltransferase: 139446283, 139452613.
3. (GlcNAc)4 (Man)3 (Asn)1 => (GlcNAc)5 (Man)3 (Asn)1. Reaction R05986.
4. From the product of step 2: (GlcNAc)4 (Man)3 (Asn)1 => (GlcNAc)5 (Man)3 (Asn)1. UDP-N-acetyl-D-glucosamine + G00015 <=> UDP + G00020 (R05987, EC 2.4.1.145). Catalysed by alpha-1,3-mannosylglycoprotein beta-1,4-N-acetylglucosaminyltransferase A/B: 139450635.
5. (GlcNAc)5 (Man)3 (Asn)1 => (GlcNAc)6 (Man)3 (Asn)1. UDP-N-acetyl-D-glucosamine + G00020 <=> UDP + G00021 (R05991, EC 2.4.1.155). Catalysed by alpha-1,3(6)-mannosylglycoprotein beta-1,6-N-acetyl-glucosaminyltransferase: 139463752.
6. (GlcNAc)6 (Man)3 (Asn)1 => (GlcNAc)7 (Man)3 (Asn)1. Reaction R05992.
7. From the product of step 2: (GlcNAc)4 (Man)3 (Asn)1 => Core fucose. GDP-L-fucose + G00015 <=> GDP + Core fucose (R05988, EC 2.4.1.68). Catalysed by glycoprotein 6-alpha-L-fucosyltransferase: 139443905.
8. Core fucose => (Gal)2 (GlcNAc)4 (LFuc)1 (Man)3 (Asn)1. 2 UDP-D-galactose + Core fucose <=> 2 UDP + G00017 (R05989, EC 2.4.1.38). Catalysed by beta-1,4-galactosyltransferase 3: 139475869.
9. (Gal)2 (GlcNAc)4 (LFuc)1 (Man)3 (Asn)1 => DS 3. Reaction R05990.

Further reactions
  (Glc)3 (GlcNAc)2 (Man)9 (PP-Dol)1 + Protein asparagine => Dolichyl diphosphate + (Glc)3 (GlcNAc)2 (Man)9 (Asn)1. Protein asparagine + G00008 <=> Dolichyl diphosphate + G00009 (R05976, EC 2.4.99.18). Catalysed by dolichyl-diphosphooligosaccharide---protein glycosyltransferase subunit 1 (ribophorin I): 139445871; dolichyl-diphosphooligosaccharide---protein glycosyltransferase subunit 2 (ribophorin II): 139478241; dolichyl-diphosphooligosaccharide---protein glycosyltransferase subunit DDOST/WBP1: 139471703; dolichyl-diphosphooligosaccharide---protein glycosyltransferase subunit MAGT1/TUSC3: 139449446; oligosaccharyltransferase complex subunit OSTC: 139458851; dolichyl-diphosphooligosaccharide--protein glycosyltransferase subunit KCP2: 139463941.
  Dolichol => Dolichyl phosphate. CTP + Dolichol <=> CDP + Dolichyl phosphate (R01018, EC 2.7.1.108). Catalysed by dolichol kinase: 139464058.
  GDP-mannose + Dolichyl phosphate => Dolichyl phosphate D-mannose. GDP-mannose + Dolichyl phosphate <=> GDP + Dolichyl phosphate D-mannose (R01009, EC 2.4.1.83). Catalysed by dolichol-phosphate mannosyltransferase: 139449416; dolichol phosphate-mannose biosynthesis regulatory protein: 139459065; dolichol-phosphate mannosyltransferase subunit 3: 139444970.
  (GlcNAc)2 (Man)5 (Asn)1 => (GlcNAc)3 (Man)5 (Asn)1. UDP-N-acetyl-D-glucosamine + G00012 <=> UDP + G00013 (R05983, EC 2.4.1.101). Catalysed by alpha-1,3-mannosyl-glycoprotein beta-1,2-N-acetylglucosaminyltransferase: 139460729.
  Dolichyl diphosphate => Dolichyl phosphate. Dolichyl diphosphate + H2O <=> Dolichyl phosphate + Orthophosphate (R01004, EC 3.6.1.43). Catalysed by dolichyldiphosphatase: 139473001.
  Polyprenol => Dolichol. Dolichol + NADP+ <=> Polyprenol + NADPH + H+ (R12299, EC 1.3.1.94). Catalysed by 3-oxo-5-alpha-steroid 4-dehydrogenase 3 / polyprenol reductase: 139450239.
  ditrans,polycis-Polyprenal => Dolichal. Dolichal + NADP+ <=> ditrans,polycis-Polyprenal + NADPH + H+ (R13444, EC 1.3.1.94). Catalysed by 3-oxo-5-alpha-steroid 4-dehydrogenase 3 / polyprenol reductase: 139450239.

Interactions and regulation (reference wiring, genes placed by orthology)
  139459276 [MAN1B] is linked to 139475934 [MAN1A_C] (relation type not given).
  139475934 [MAN1A_C] is linked to 139460729 [MGAT1] (relation type not given).

Modules complete in this genome
  N-glycan precursor biosynthesis (M00055)
  N-glycan precursor trimming (M00073)
